UMP biosynthesis via salvage pathway in Actinomyces graevenitzii C83

Class: Pyrimidine metabolism. Proteins placed by automatic annotation (unreviewed entries).

Sub-pathway: UMP from uracil
Step 1 of 1: uracil phosphoribosyltransferase (EC 2.4.2.9). Genes: upp (HMPREF0045_01392, G9PGL8)
  UMP + diphosphate = 5-phospho-alpha-D-ribose 1-diphosphate + uracil [RHEA:13017]
